A KEGG organism pathway
Organism: Borrelia venezuelensis (Prokaryotes > Bacteria > Spirochaetota > Borrelia)
Projected from a reference pathway through KEGG orthologs, so not all of it need apply to this organism.

[Interactions and regulation (reference wiring, genes placed by orthology)]
* Key: -> activation, -| inhibition, => induced expression, =| repressed expression, --- binding, -+- dissociation, ..> indirect effect, -/- lost interaction, ... state change.
* bvRMA01_000138 [acrA] --- bvRMA01_000137 [acrB]
* the complex of bvRMA01_000138 [acrA] + bvRMA01_000137 [acrB] --- bvRMA01_000139 [tolC]

[Genes]
* bvRMA01_000629: LysM peptidoglycan-binding domain-containing protein [K01448; EC 3.5.1.28]
* bvRMA01_000670: N-acetylmuramoyl-L-alanine amidase [K01448; EC 3.5.1.28]
* bvRMA01_000802: trypsin-like peptidase domain-containing protein [K04771; EC 3.4.21.107]
* bvRMA01_000138: efflux RND transporter periplasmic adaptor subunit [K03585]
* bvRMA01_000137: efflux RND transporter permease subunit [K18138]
* bvRMA01_000139: TolC family protein [K12340]

This pathway is Cationic antimicrobial peptide (CAMP) resistance - Borrelia venezuelensis.
KEGG pathway bvw01503
Class: Human Diseases > Drug resistance: antimicrobial
